Pathway: Citrate cycle (TCA cycle) - Xenorhabdus hominickii
KEGG pathway xho00020
Organism: Xenorhabdus hominickii (Prokaryotes > Bacteria > Enterobacteria > Xenorhabdus)
Projected from a reference pathway through KEGG orthologs, so not all of it need apply to this organism.
Class: Metabolism > Carbohydrate metabolism

The citrate cycle (TCA cycle, Krebs cycle) is an important aerobic pathway for the final steps of the oxidation of carbohydrates and fatty acids. The cycle starts with acetyl-CoA, the activated form of acetate, derived from glycolysis and pyruvate oxidation for carbohydrates and from beta oxidation of fatty acids. The two-carbon acetyl group in acetyl-CoA is transferred to the four-carbon compound of oxaloacetate to form the six-carbon compound of citrate. In a series of reactions two carbons in citrate are oxidized to CO2 and the reaction pathway supplies NADH for use in the oxidative phosphorylation and other metabolic processes. The pathway also supplies important precursor metabolites including 2-oxoglutarate. At the end of the cycle the remaining four-carbon part is transformed back to oxaloacetate. According to the genome sequence data, many organisms seem to lack genes for the full cycle, but contain genes for specific segments.

Citrate cycle (TCA cycle, Krebs cycle) (module M00009, complete in this genome)
1. Acetyl-CoA + Oxaloacetate <=> Citrate. Citrate + CoA <=> Acetyl-CoA + H2O + Oxaloacetate (R00351, EC 2.3.3.1, 2.3.3.5). Catalysed by citrate synthase: A9255_09605; 2-methylcitrate synthase: A9255_00210.
2. Citrate <=> Isocitrate. Citrate <=> cis-Aconitate + H2O (R01325, EC 4.2.1.3). Catalysed by aconitate hydratase: A9255_05640; aconitate hydratase 2 / 2-methylisocitrate dehydratase: A9255_11030. Then: Isocitrate <=> cis-Aconitate + H2O (R01900, EC 4.2.1.3). Catalysed by aconitate hydratase: A9255_05640; aconitate hydratase 2 / 2-methylisocitrate dehydratase: A9255_11030. Alternatively: Citrate <=> Isocitrate (R01324, EC 4.2.1.3). Catalysed by aconitate hydratase: A9255_05640; aconitate hydratase 2 / 2-methylisocitrate dehydratase: A9255_11030.
3. Isocitrate => 2-Oxoglutarate. Isocitrate + NADP+ <=> Oxalosuccinate + NADPH + H+ (R01899, EC 1.1.1.42). Catalysed by isocitrate dehydrogenase: A9255_07520. Then: Oxalosuccinate <=> 2-Oxoglutarate + CO2 (R00268, EC 1.1.1.42). Catalysed by isocitrate dehydrogenase: A9255_07520. Alternatively: Isocitrate + NADP+ <=> 2-Oxoglutarate + CO2 + NADPH + H+ (R00267, EC 1.1.1.42). Catalysed by isocitrate dehydrogenase: A9255_07520.
4. 2-Oxoglutarate + Enzyme N6-(lipoyl)lysine => [Dihydrolipoyllysine-residue succinyltransferase] S-succinyldihydrolipoyllysine. 2-Oxoglutarate + Thiamin diphosphate <=> 3-Carboxy-1-hydroxypropyl-ThPP + CO2 (R00621, EC 1.2.4.2). Catalysed by 2-oxoglutarate dehydrogenase E1 component: A9255_09580. Then: 3-Carboxy-1-hydroxypropyl-ThPP + Enzyme N6-(lipoyl)lysine <=> [Dihydrolipoyllysine-residue succinyltransferase] S-succinyldihydrolipoyllysine + Thiamin diphosphate (R03316, EC 1.2.4.2). Catalysed by 2-oxoglutarate dehydrogenase E1 component: A9255_09580. Alternatively: 2-Oxoglutarate + Enzyme N6-(lipoyl)lysine <=> [Dihydrolipoyllysine-residue succinyltransferase] S-succinyldihydrolipoyllysine + CO2 (R01700, EC 1.2.4.2). Catalysed by 2-oxoglutarate dehydrogenase E1 component: A9255_09580.
5. [Dihydrolipoyllysine-residue succinyltransferase] S-succinyldihydrolipoyllysine <=> Succinyl-CoA + Enzyme N6-(dihydrolipoyl)lysine. Succinyl-CoA + Enzyme N6-(dihydrolipoyl)lysine <=> CoA + [Dihydrolipoyllysine-residue succinyltransferase] S-succinyldihydrolipoyllysine (R02570, EC 2.3.1.61). Catalysed by 2-oxoglutarate dehydrogenase E2 component (dihydrolipoamide succinyltransferase): A9255_09575.
6. Enzyme N6-(dihydrolipoyl)lysine <=> Enzyme N6-(lipoyl)lysine. Enzyme N6-(dihydrolipoyl)lysine + NAD+ <=> Enzyme N6-(lipoyl)lysine + NADH + H+ (R07618, EC 1.8.1.4). Catalysed by dihydrolipoyl dehydrogenase: A9255_11035.
7. Succinyl-CoA <=> Succinate. ATP + Succinate + CoA <=> ADP + Orthophosphate + Succinyl-CoA (R00405, EC 6.2.1.5). Catalysed by succinyl-CoA synthetase alpha subunit: A9255_09565; succinyl-CoA synthetase beta subunit: A9255_09570.
8. Succinate <=> Fumarate. Quinone + Succinate <=> Hydroquinone + Fumarate (R02164, EC 1.3.5.1). Catalysed by succinate dehydrogenase flavoprotein subunit: A9255_09590; succinate dehydrogenase iron-sulfur subunit: A9255_09585; succinate dehydrogenase cytochrome b subunit: A9255_09600; succinate dehydrogenase membrane anchor subunit: A9255_09595; succinate dehydrogenase flavoprotein subunit: A9255_16925; succinate dehydrogenase iron-sulfur subunit: A9255_16920; succinate dehydrogenase subunit C: A9255_16915; succinate dehydrogenase subunit D: A9255_16910.
9. Fumarate <=> (S)-Malate. (S)-Malate <=> Fumarate + H2O (R01082, EC 4.2.1.2). Catalysed by fumarate hydratase, class II: A9255_05525.
10. (S)-Malate <=> Oxaloacetate. (S)-Malate + NAD+ <=> Oxaloacetate + NADH + H+ (R00342, EC 1.1.1.37). Catalysed by malate dehydrogenase: A9255_13745.

Pyruvate oxidation, pyruvate => acetyl-CoA (module M00307, complete in this genome)
1. Pyruvate + Thiamin diphosphate => 2-(alpha-Hydroxyethyl)thiamine diphosphate. Pyruvate + Thiamin diphosphate <=> 2-(alpha-Hydroxyethyl)thiamine diphosphate + CO2 (R00014, EC 1.2.4.1). Catalysed by pyruvate dehydrogenase E1 component: A9255_11045.
2. 2-(alpha-Hydroxyethyl)thiamine diphosphate + Enzyme N6-(lipoyl)lysine <=> [Dihydrolipoyllysine-residue acetyltransferase] S-acetyldihydrolipoyllysine + Thiamin diphosphate (R03270, EC 1.2.4.1). Catalysed by pyruvate dehydrogenase E1 component: A9255_11045.
3. [Dihydrolipoyllysine-residue acetyltransferase] S-acetyldihydrolipoyllysine <=> Acetyl-CoA + Enzyme N6-(dihydrolipoyl)lysine. Acetyl-CoA + Enzyme N6-(dihydrolipoyl)lysine <=> CoA + [Dihydrolipoyllysine-residue acetyltransferase] S-acetyldihydrolipoyllysine (R02569, EC 2.3.1.12). Catalysed by pyruvate dehydrogenase E2 component (dihydrolipoyllysine-residue acetyltransferase): aceF (A9255_11040).
- Alternative to steps 1-3: Pyruvate => Acetyl-CoA. Pyruvate + CoA + NAD+ <=> Acetyl-CoA + CO2 + NADH + H+ (R00209, EC 1.2.1.104). Catalysed by pyruvate dehydrogenase E1 component: A9255_11045; dihydrolipoyl dehydrogenase: A9255_11035; pyruvate dehydrogenase E2 component (dihydrolipoyllysine-residue acetyltransferase): aceF.
4. Enzyme N6-(dihydrolipoyl)lysine <=> Enzyme N6-(lipoyl)lysine. Reaction R07618 (A9255_11035), as in step 6 of module M00009.

Further reactions
- Oxaloacetate => Phosphoenolpyruvate. ATP + Oxaloacetate <=> ADP + Phosphoenolpyruvate + CO2 (R00341, EC 4.1.1.49). Catalysed by phosphoenolpyruvate carboxykinase (ATP): A9255_15575.

Compounds on the reference map, across all species
Pyruvate; Acetyl-CoA; 2-Oxoglutarate; Oxaloacetate; Succinate; Thiamin diphosphate; Phosphoenolpyruvate; Succinyl-CoA; Fumarate; (S)-Malate; Citrate; Isocitrate; cis-Aconitate; 2-(alpha-Hydroxyethyl)thiamine diphosphate; Oxalosuccinate; 3-Carboxy-1-hydroxypropyl-ThPP; Enzyme N6-(lipoyl)lysine; Enzyme N6-(dihydrolipoyl)lysine; [Dihydrolipoyllysine-residue succinyltransferase] S-succinyldihydrolipoyllysine; [Dihydrolipoyllysine-residue acetyltransferase] S-acetyldihydrolipoyllysine

Modules complete in this genome
- Citrate cycle, first carbon oxidation, oxaloacetate => 2-oxoglutarate (M00010)
- Citrate cycle, second carbon oxidation, 2-oxoglutarate => oxaloacetate (M00011)
- Gluconeogenesis, oxaloacetate => fructose-6P (M00003)
- Citrate cycle (TCA cycle, Krebs cycle) (M00009)
- Pyruvate oxidation, pyruvate => acetyl-CoA (M00307)
- Methylcitrate cycle (M00982)

Related pathways
- Glycolysis / Gluconeogenesis; Ascorbate and aldarate metabolism; Fatty acid biosynthesis; Fatty acid degradation; Oxidative phosphorylation; Arginine biosynthesis; Alanine, aspartate and glutamate metabolism; Valine, leucine and isoleucine degradation; Tyrosine metabolism; D-Amino acid metabolism; Glyoxylate and dicarboxylate metabolism
